1-deoxy-D-xylulose 5-phosphate biosynthesis in Adlercreutzia rubneri

Class: Metabolic intermediate biosynthesis. Proteins placed by automatic annotation (unreviewed entries).

Sub-pathway: 1-deoxy-D-xylulose 5-phosphate from D-glyceraldehyde 3-phosphate and pyruvate
Step 1 of 1: 1-deoxy-D-xylulose-5-phosphate synthase (EC 2.2.1.7). Genes: dxs (GO707_08025, A0A7K1T696)
  D-glyceraldehyde 3-phosphate + pyruvate + H(+) = 1-deoxy-D-xylulose 5-phosphate + CO2 [RHEA:12605]
